pyruvate decarboxylation to acetyl CoA

Organism: Citrullus lanatus subsp. vulgaris cv. Charleston Gray
Source: WatermelonCyc enzyme list, placed on PMN pathways by enzyme name (computationally predicted pathway/genome database)

Reactions in order:
1. coenzyme A + a [pyruvate dehydrogenase E2 protein] N6-S-acetyldihydrolipoyl-L-lysine => acetyl-CoA + a [pyruvate dehydrogenase E2 protein] N6-dihydrolipoyl-L-lysine (EC 2.3.1.12; RXN0-1133)
   enzyme: lipoate acetyltransferase, encoded by CLCG07G013880, CLCG08G008000, CLCG09G010430, CLCG09G010440, CLCG05G022820
   follows step 3
2. a [pyruvate dehydrogenase E2 protein] N6-dihydrolipoyl-L-lysine + NAD+ => a [pyruvate dehydrogenase E2 protein] N6-lipoyl-L-lysine + NADH + H+ (EC 1.8.1.4; RXN0-1132)
   enzyme: dihydrolipoamide dehydrogenase, encoded by CLCG06G004670, CLCG05G006730
3. pyruvate + a [pyruvate dehydrogenase E2 protein] N6-lipoyl-L-lysine + H+ => a [pyruvate dehydrogenase E2 protein] N6-S-acetyldihydrolipoyl-L-lysine + CO2 (EC 1.2.4.1; RXN0-1134)
   enzyme: pyruvate:[dihydrolipoyllysine-residue acetyltransferase]-lipoyllysine 2-oxidoreductase, encoded by CLCG08G007440, CLCG03G006760, CLCG05G024910, CLCG06G001850, CLCG06G002270

Genes (12): CLCG07G013880, CLCG08G008000, CLCG09G010430, CLCG09G010440, CLCG05G022820, CLCG06G004670, CLCG05G006730, CLCG08G007440, CLCG03G006760, CLCG05G024910, CLCG06G001850, CLCG06G002270

Identifier: PYRUVDEHYD-PWY
Synonyms: pyruvate dehydrogenase complex; acetyl-CoA biosynthesis I (pyruvate dehydrogenase complex); pyruvic acid decarboxylation to acetyl CoA; pyruvate dehydrogenase system
Pathway class: Acetyl-CoA Biosynthesis; Carboxylic Acid Degradation
Part of: superpathway of acetyl-CoA biosynthesis; superpathway of cytosolic glycolysis (plants), pyruvate dehydrogenase and TCA cycle
Linked pathways: pyruvate -> Glycolysis; acetyl-CoA -> TCA cycle
Evidence in the reference record: experimental

Summary (from the reference record of this pathway):
General Information: 2-Oxo acid dehydrogenase complexes convert 2-oxo acids to the corresponding acyl-CoA derivatives in an irreversible reaction. Five members of this family are known at present, including the pyruvate dehydrogenase complex, the 2-oxoglutarate dehydrogenase complex, the branched-chain α-keto acid dehydrogenase complex, the glycine dehydrogenase complex, and the acetoin dehydrogenase complex. The 2-oxo acid dehydrogenase complexes share a common structure. They consist of three main components, namely a 2-oxo acid dehydrogenase (E1), a dihydrolipoamide acyltransferase (E2), and dihydrolipoamide dehydrogenase (E3). Plants have two forms of pyruvate dehydrogenase complex, one in the plastid and the other in the mitochondrion. The two complexes have distinct physiological roles. The plastid pyruvate dehydrogenase complex provides the main acetyl-CoA source for de novo fatty acid biosynthesis (fatty acid biosynthesis initiation I). The mitochondrial complex provides acetyl-CoA for the TCA cycle II (plants and fungi) cycle and NADH for oxidative phosphorylation. Both complexes are feedback inhibited by acetyl-CoA and NADH. However the two complexes differ in other aspects of enzyme characteristics. The mitochondrial complex but not the plastid one is regulated by phosphorylation. The plastid complex requires higher Mg2+ concentration and more alkaline pH for maximal enzyme activity [PMID 12631264].
